# Protein biosynthesis > ribosome biogenesis > rRNA biosynthesis > ITS2 rRNA removal

Organism: Arabidopsis thaliana
Source: MapMan bin assignment (MapMan store resource 532)

Protein biosynthesis > ribosome biogenesis > rRNA biosynthesis > ITS2 rRNA removal > pre-rRNA cleavage factor (LAS1) (1):
AT5G12220

Protein biosynthesis > ribosome biogenesis > rRNA biosynthesis > ITS2 rRNA removal > polynucleotide kinase (GRC3) (1):
- AT5G11010 (Pre-mRNA cleavage complex II protein family)

Protein biosynthesis > ribosome biogenesis > rRNA biosynthesis > ITS2 rRNA removal > rRNA processing factor (APUM24) (1):
PUM24

Identifier: 17.1.1.9
Parent bin: Protein biosynthesis > ribosome biogenesis > rRNA biosynthesis
Child terms with annotated genes: Protein biosynthesis > ribosome biogenesis > rRNA biosynthesis > ITS2 rRNA removal > pre-rRNA cleavage factor (LAS1) (1); Protein biosynthesis > ribosome biogenesis > rRNA biosynthesis > ITS2 rRNA removal > polynucleotide kinase (GRC3) (1); Protein biosynthesis > ribosome biogenesis > rRNA biosynthesis > ITS2 rRNA removal > rRNA processing factor (APUM24) (1)
